MapMan bin: Amino acid metabolism > degradation > branched-chain amino acid > acyl-CoA dehydrogenase oxidation > ETF electron transfer flavoprotein heterodimer > subunit alpha
Species: Elaeis guineensis
Database: MapMan bin assignment (PLAZA 5.0)
Identifier: 4.2.7.8.1.1
Parent bin: Amino acid metabolism > degradation > branched-chain amino acid > acyl-CoA dehydrogenase oxidation > ETF electron transfer flavoprotein heterodimer

Genes assigned to this bin (1):
- p5.00_sc00009_p0019
